Acetyl-CoA biosynthesis in Desulfosporosinus youngiae DSM 17734

Class: Metabolic intermediate biosynthesis. Proteins placed by automatic annotation (unreviewed entries).

Sub-pathway: acetyl-CoA from acetate
Step 1 of 2: acetate kinase (EC 2.7.2.1). Genes: ackA (DesyoDRAFT_4485, H5XYG0)
  acetate + ATP = acetyl phosphate + ADP [RHEA:11352]
